A KEGG organism pathway
Organism: Salinigranum rubrum (Prokaryotes > Archaea > Methanobacteriota > Salinigranum)
Projected from a reference pathway through KEGG orthologs, so not all of it need apply to this organism.

Interactions and regulation (reference wiring, genes placed by orthology)
Key: -> activation, -| inhibition, => induced expression, =| repressed expression, --- binding, -+- dissociation, ..> indirect effect, -/- lost interaction, ... state change.
Orthophosphate is linked to the complex of pstB/C2R22_16400 [pstB] + pstA + pstC + C2R22_16360 [pstS]/C2R22_16415 [pstS] (relation type not given)
Molybdate/Tungstate is linked to the complex of C2R22_20080 [wtpC] + C2R22_20075 [wtpB] + C2R22_20070 [wtpA] (relation type not given)
Tungstate is linked to the complex of C2R22_10140 [tupC] + C2R22_10135 [tupB] + C2R22_10130 [tupA] (relation type not given)
Alkanesulfonate is linked to the complex of C2R22_09770 [ssuC]/C2R22_13865 [ssuC] + C2R22_13860 [ssuA]/C2R22_09775 [ssuA] (relation type not given)
Spermidine/Putrescine is linked to the complex of C2R22_10010 [potA]/C2R22_18245 [potA]/C2R22_13420 [potA] + C2R22_18240 [potB]/C2R22_13415 [potB] + C2R22_18235 [potC]/C2R22_13410 [potC] + C2R22_18250 [potD]/C2R22_13405 [potD] (relation type not given)
Thiamine is linked to the complex of C2R22_20920 [thiQ] + C2R22_20925 [thiP] + C2R22_20930 [thiB] (relation type not given)
Fe3+ is linked to the complex of C2R22_10905 [afuC] + C2R22_10910 [afuB] + C2R22_10915 [afuA] (relation type not given)
Maltose/Maltodextrin is linked to C2R22_00690 [msmX] group (C2R22_00690 [msmX], C2R22_03475 [msmX], C2R22_01295 [msmX], C2R22_12020 [msmX], C2R22_11125 [msmX], C2R22_24275 [msmX], C2R22_13110 [msmX], C2R22_14530 [msmX], C2R22_23740 [msmX], C2R22_15085 [msmX]) (relation type not given)
Galactose oligosaccharide/Cyclomaltodextrin/Maltodextrin is linked to C2R22_00690 [msmX] group (relation type not given)
L-Valine/L-Leucine/L-Isoleucine is linked to the complex of livF group (livF, C2R22_11550 [livF], C2R22_10560 [livF], C2R22_00875 [livF], C2R22_05550 [livF], C2R22_07610 [livF], C2R22_19425 [livF]) + C2R22_00880 [livG] group (C2R22_00880 [livG], C2R22_05545 [livG], C2R22_17720 [livG], C2R22_10565 [livG], C2R22_19430 [livG], C2R22_07605 [livG]) + C2R22_00865 [livM] group (C2R22_00865 [livM], C2R22_03775 [livM], C2R22_05540 [livM], C2R22_07600 [livM], C2R22_11560 [livM], C2R22_10570 [livM], C2R22_17735 [livM], C2R22_19435 [livM]) + C2R22_00870 [livH] group (C2R22_00870 [livH], C2R22_03770 [livH], C2R22_05535 [livH], C2R22_10575 [livH], C2R22_17740 [livH], C2R22_19440 [livH], C2R22_11565 [livH], C2R22_07595 [livH]) + C2R22_00895 [livK] group (C2R22_00895 [livK], C2R22_03765 [livK], C2R22_17745 [livK], C2R22_19445 [livK], C2R22_07590 [livK]) (relation type not given)
Melibiose/Raffinose/Isomaltotriose is linked to C2R22_00690 [msmX] group (relation type not given)
Mannitol/D-Sorbitol is linked to C2R22_00690 [msmX] group (relation type not given)
Sucrose/Maltose/alpha,alpha-Trehalose is linked to C2R22_00690 [msmX] group (relation type not given)
alpha,alpha-Trehalose/Maltose is linked to the complex of C2R22_12025 [thuG] + C2R22_12030 [thuF]/C2R22_19130 [thuF] + C2R22_12035 [thuE]/C2R22_03165 [thuE] (relation type not given)
Cellobiose is linked to C2R22_00690 [msmX] group (relation type not given)
alpha-1,5-L-Arabinobiose/alpha-1,5-L-Arabinotriose/alpha-1,5-L-Arabinotetraose is linked to C2R22_00690 [msmX] group (relation type not given)
Chitobiose is linked to C2R22_00690 [msmX] group (relation type not given)
D-Glucose/D-Mannose is linked to the complex of C2R22_00690 [msmX] group + C2R22_11130 [gtsC] + C2R22_11135 [gtsB] + C2R22_11140 [gtsA] (relation type not given)
Adenosine/Inosine/Uridine is linked to C2R22_08560 [bmpA] (relation type not given)
Zinc cation is linked to the complex of C2R22_14080 [znuC] + C2R22_14075 [znuB] + C2R22_14085 [znuA] (relation type not given)
AI-2/D-Ribose/D-Xylose is linked to the complex of C2R22_23720 [rbsA] group (C2R22_23720 [rbsA], C2R22_00740 [rbsA], C2R22_04280 [rbsA], C2R22_01235 [rbsA]) + C2R22_04285 [rbsC] group (C2R22_04285 [rbsC], C2R22_01230 [rbsC], C2R22_23725 [rbsC], C2R22_00745 [rbsC]) + C2R22_00755 [rbsB] group (C2R22_00755 [rbsB], C2R22_04275 [rbsB], C2R22_01240 [rbsB], C2R22_23730 [rbsB], C2R22_23735 [rbsB]) (relation type not given)
Cobalt ion is linked to the complex of cbiQ/C2R22_13885 [cbiQ] + C2R22_06665 [cbiM]/C2R22_13875 [cbiM] + C2R22_06680 [cbiO]/C2R22_13890 [cbiO] + C2R22_06670 [cbiN] (relation type not given)
Nickel is linked to the complex of cbiQ/C2R22_13885 [cbiQ] + C2R22_06665 [cbiM]/C2R22_13875 [cbiM] + C2R22_06680 [cbiO]/C2R22_13890 [cbiO] (relation type not given)
Biotin is linked to the complex of C2R22_18565 [bioN] + C2R22_18555 [bioY] (relation type not given)
Biotin is linked to the complex of C2R22_00940 [ecfT]/C2R22_03500 [ecfT] + C2R22_18555 [bioY] + C2R22_00950 [ecfA2] (relation type not given)

Genes
C2R22_10130: molybdenum transporter [K05772]
C2R22_10135: molybdenum ABC transporter permease [K05773]
C2R22_10140: phosphate ABC transporter ATP-binding protein [K06857; EC 7.3.2.6]
C2R22_20070: ABC transporter substrate-binding protein [K15495]
C2R22_20075: sulfate ABC transporter permease [K15496]
C2R22_20080: ABC transporter ATP-binding protein [K15497; EC 7.3.2.5, 7.3.2.6]
C2R22_13860: nitrate ABC transporter substrate-binding protein [K15553]
C2R22_09775: nitrate ABC transporter substrate-binding protein [K15553]
C2R22_09770: nitrate ABC transporter permease [K15554]
C2R22_13865: nitrate ABC transporter permease [K15554]
C2R22_10915: iron ABC transporter substrate-binding protein [K02012]
C2R22_10910: iron ABC transporter permease [K02011]
C2R22_10905: ABC transporter ATP-binding protein [K02010; EC 7.2.2.7]
C2R22_20930: thiamine ABC transporter substrate-binding protein [K02064]
C2R22_20925: iron ABC transporter permease [K02063]
C2R22_20920: ABC transporter ATP-binding protein [K02062; EC 7.6.2.15]
C2R22_18250: spermidine/putrescine ABC transporter substrate-binding protein [K11069]
C2R22_13405: hypothetical protein [K11069]
C2R22_18235: ABC transporter permease [K11070]
C2R22_13410: hypothetical protein [K11070]
C2R22_18240: ABC transporter permease [K11071]
C2R22_13415: hypothetical protein [K11071]
C2R22_10010: ABC transporter ATP-binding protein [K11072; EC 7.6.2.11]
C2R22_18245: polyamine ABC transporter ATP-binding protein [K11072; EC 7.6.2.11]
C2R22_13420: Fe3+/spermidine/putrescine ABC transporter ATP-binding protein [K11072; EC 7.6.2.11]
C2R22_00690: sugar ABC transporter ATP-binding protein [K10112; EC 7.5.2.-]
C2R22_03475: sugar ABC transporter ATP-binding protein [K10112; EC 7.5.2.-]
C2R22_01295: ABC transporter ATP-binding protein [K10112; EC 7.5.2.-]
C2R22_12020: ABC transporter ATP-binding protein [K10112; EC 7.5.2.-]
C2R22_11125: sugar ABC transporter ATP-binding protein [K10112; EC 7.5.2.-]
C2R22_24275: sugar ABC transporter ATP-binding protein [K10112; EC 7.5.2.-]
C2R22_13110: sugar ABC transporter ATP-binding protein [K10112; EC 7.5.2.-]
C2R22_14530: ABC transporter ATP-binding protein [K10112; EC 7.5.2.-]
C2R22_23740: sugar ABC transporter ATP-binding protein [K10112; EC 7.5.2.-]
C2R22_15085: sugar ABC transporter ATP-binding protein [K10112; EC 7.5.2.-]
C2R22_12035: sugar ABC transporter substrate-binding protein [K10236]
C2R22_03165: sugar ABC transporter substrate-binding protein [K10236]
C2R22_12030: ABC transporter permease [K10237]
C2R22_19130: ABC transporter permease [K10237]
C2R22_12025: carbohydrate ABC transporter permease [K10238]
C2R22_08560: BMP family ABC transporter substrate-binding protein [K07335]
C2R22_11140: ABC transporter substrate-binding protein [K17315]
C2R22_11135: sugar ABC transporter permease [K17316]
C2R22_11130: carbohydrate ABC transporter permease [K17317]
C2R22_00755: hypothetical protein [K10439]
C2R22_04275: sugar ABC transporter substrate-binding protein [K10439]
C2R22_01240: sugar ABC transporter substrate-binding protein [K10439]
C2R22_23730: sugar ABC transporter substrate-binding protein [K10439]
C2R22_23735: sugar ABC transporter substrate-binding protein [K10439]
C2R22_04285: ABC transporter permease [K10440]
C2R22_01230: ABC transporter permease [K10440]
C2R22_23725: ABC transporter permease [K10440]
C2R22_00745: hypothetical protein [K10440]
C2R22_23720: sugar ABC transporter ATP-binding protein [K10441; EC 7.5.2.7]
C2R22_00740: sugar ABC transporter ATP-binding protein [K10441; EC 7.5.2.7]
C2R22_04280: sugar ABC transporter ATP-binding protein [K10441; EC 7.5.2.7]
C2R22_01235: sugar ABC transporter ATP-binding protein [K10441; EC 7.5.2.7]
C2R22_16360: phosphate ABC transporter substrate-binding protein [K02040]
C2R22_16415: phosphate ABC transporter substrate-binding protein [K02040]
pstC (C2R22_16365): phosphate ABC transporter permease subunit PstC [K02037]
pstC (C2R22_16410): phosphate ABC transporter permease subunit PstC [K02037]
pstA (C2R22_16370): phosphate ABC transporter, permease protein PstA [K02038]
pstA (C2R22_16405): phosphate ABC transporter, permease protein PstA [K02038]
pstB (C2R22_16375): phosphate ABC transporter ATP-binding protein [K02036; EC 7.3.2.1]
C2R22_16400: phosphate ABC transporter ATP-binding protein [K02036; EC 7.3.2.1]
C2R22_00895: hypothetical protein [K01999]
C2R22_03765: branched-chain amino acid ABC substrate-binding protein [K01999]
C2R22_17745: ABC transporter substrate-binding protein [K01999]
C2R22_19445: ABC transporter [K01999]
C2R22_07590: ABC transporter substrate-binding protein [K01999]
C2R22_00870: hypothetical protein [K01997]
C2R22_03770: branched-chain amino acid ABC transporter permease [K01997]
C2R22_05535: branched-chain amino acid ABC transporter permease [K01997]
C2R22_10575: branched-chain amino acid ABC transporter permease [K01997]
C2R22_17740: branched-chain amino acid ABC transporter permease [K01997]
C2R22_19440: branched-chain amino acid ABC transporter permease [K01997]
C2R22_11565: branched-chain amino acid ABC transporter permease [K01997]
C2R22_07595: branched-chain amino acid ABC transporter permease [K01997]
C2R22_00865: hypothetical protein [K01998]
C2R22_03775: branched-chain amino acid ABC transporter permease [K01998]
C2R22_05540: branched-chain amino acid ABC transporter permease [K01998]
C2R22_07600: branched-chain amino acid ABC transporter permease [K01998]
C2R22_11560: branched-chain amino acid ABC transporter permease [K01998]
C2R22_10570: branched-chain amino acid ABC transporter permease [K01998]
C2R22_17735: branched-chain amino acid ABC transporter permease [K01998]
C2R22_19435: branched-chain amino acid ABC transporter permease [K01998]
C2R22_00880: ABC transporter ATP-binding protein [K01995]
C2R22_05545: ABC transporter ATP-binding protein [K01995]
C2R22_17720: ABC transporter ATP-binding protein [K01995]
C2R22_10565: ABC transporter ATP-binding protein [K01995]
C2R22_19430: ABC transporter ATP-binding protein [K01995]
C2R22_07605: ABC transporter ATP-binding protein [K01995]
C2R22_11550: ABC transporter ATP-binding protein [K01996]
C2R22_10560: ABC transporter ATP-binding protein [K01996]
C2R22_00875: ABC transporter ATP-binding protein [K01996]
C2R22_05550: ABC transporter ATP-binding protein [K01996]
C2R22_07610: ABC transporter ATP-binding protein [K01996]
livF (C2R22_17725): branched-chain amino acid ABC transporter ATP-binding protein [K01996]
C2R22_19425: ABC transporter ATP-binding protein [K01996]
C2R22_14085: adhesin [K09815]
C2R22_14075: ABC transporter permease [K09816]
C2R22_14080: ABC transporter ATP-binding protein [K09817; EC 7.2.2.20]
C2R22_06670: metal transporter [K02009]
C2R22_06665: metal transporter [K02007]
C2R22_13875: cobalt ABC transporter permease [K02007]
cbiQ (C2R22_06675): cobalt ECF transporter T component CbiQ [K02008]
C2R22_13885: cobalt ABC transporter permease [K02008]
C2R22_06680: cobalt ABC transporter [K02006]
C2R22_13890: cobalt ABC transporter [K02006]
C2R22_18555: biotin transporter BioY [K03523]
C2R22_18565: cobalt ABC transporter permease [K16783]
C2R22_00940: energy-coupling factor transporter transmembrane protein EcfT [K16785]
C2R22_03500: energy-coupling factor transporter transmembrane protein EcfT [K16785]
C2R22_00950: cobalt ABC transporter ATP-binding protein [K16787; EC 7.-.-.-]
C2R22_21400: ABC transporter ATP-binding protein [K11085; EC 7.5.2.6]

This pathway is ABC transporters - Salinigranum rubrum.
KEGG pathway srub02010
Class: Environmental Information Processing > Membrane transport
